# beta-Alanine metabolism - Ureibacillus thermophilus
KEGG pathway uth00410
Organism: Ureibacillus thermophilus (Prokaryotes > Bacteria > Bacilli > Ureibacillus)
Projected from a reference pathway through KEGG orthologs, so not all of it need apply to this organism.
Class: Metabolism > Metabolism of other amino acids

Reactions:
  Propanoyl-CoA <=> Propenoyl-CoA. Electron-transferring flavoprotein + Propanoyl-CoA <=> Reduced electron-transferring flavoprotein + Propenoyl-CoA (R04432, EC 1.3.8.1). Catalysed by butyryl-CoA dehydrogenase: DKZ56_04750.
  3-Oxopropanoate => Acetyl-CoA. 3-Oxopropanoate + CoA + NAD+ <=> Acetyl-CoA + CO2 + NADH + H+ (R00705, EC 1.2.1.18, 1.2.1.27). Catalysed by malonate-semialdehyde dehydrogenase (acetylating) / methylmalonate-semialdehyde dehydrogenase: DKZ56_03855.
  3-Oxopropanoate => Acetyl-CoA. 3-Oxopropanoate + CoA + NADP+ <=> Acetyl-CoA + CO2 + NADPH + H+ (R00706, EC 1.2.1.18). Catalysed by malonate-semialdehyde dehydrogenase (acetylating) / methylmalonate-semialdehyde dehydrogenase: DKZ56_03855.
  beta-Alanine => Pantothenate. ATP + (R)-Pantoate + beta-Alanine <=> AMP + Diphosphate + Pantothenate (R02473, EC 6.3.2.1). Catalysed by pantoate--beta-alanine ligase: DKZ56_08360.
  L-Aspartate => beta-Alanine. L-Aspartate <=> beta-Alanine + CO2 (R00489, EC 4.1.1.11). Catalysed by aspartate 1-decarboxylase: panD (DKZ56_08365).
